Organism: Homo sapiens

Components:
1. CCN2 (CCN family member 2, UniProt P29279)
2. EP300 (Histone acetyltransferase p300, UniProt Q09472)

hu.MAP: huMAP3_00314.1
Evidence: machine learning method evidence used in automatic assertion (ECO:0008004)

Complex: Predicted complex CCN2-EP300
Complex Portal accession: CPX-22213